L-tryptophan biosynthesis in Lutibacter oricola

Class: Amino-acid biosynthesis. Proteins placed by automatic annotation (unreviewed entries).

Sub-pathway: L-tryptophan from chorismate
Step 3 of 5: phosphoribosylanthranilate isomerase (EC 5.3.1.24). Genes: trpF (SAMN05444411_10363, A0A1H2YUP2)
  N-(5-phospho-beta-D-ribosyl)anthranilate = 1-(2-carboxyphenylamino)-1-deoxy-D-ribulose 5-phosphate [RHEA:21540]
Step 4 of 5: indole-3-glycerol-phosphate synthase (EC 4.1.1.48). Genes: SAMN05444411_10362 (A0A1H2YUK2)
  1-(2-carboxyphenylamino)-1-deoxy-D-ribulose 5-phosphate + H(+) = (1S,2R)-1-C-(indol-3-yl)glycerol 3-phosphate + CO2 + H2O [RHEA:23476]
Step 5 of 5: tryptophan synthase (EC 4.2.1.20). Genes: trpB (SAMN05444411_10315, A0A1H2YPB6), trpA (SAMN05444411_10365, A0A1H2YUW8), trpB (SAMN05444411_10364, A0A1H2YVN3)
  (1S,2R)-1-C-(indol-3-yl)glycerol 3-phosphate + L-serine = D-glyceraldehyde 3-phosphate + L-tryptophan + H2O [RHEA:10532]
